Organism: Nocardiopsis algeriensis. Proteins placed by automatic annotation (unreviewed entries).

Member: phosphoenolpyruvate carboxykinase (GTP) (EC 4.1.1.32). Genes: pckG (FHS13_000080, A0A841IJD3)
  oxaloacetate + GTP = phosphoenolpyruvate + GDP + CO2 [RHEA:10388]
Member: fructose-bisphosphatase (EC 3.1.3.11). Genes: FHS13_002181 (A0A841IN32)
  beta-D-fructose 1,6-bisphosphate + H2O = beta-D-fructose 6-phosphate + phosphate [RHEA:11064]
Member: glucose-6-phosphate isomerase (EC 5.3.1.9). Genes: pgi (FHS13_002103, A0A841IPX0)
  alpha-D-glucose 6-phosphate = beta-D-fructose 6-phosphate [RHEA:11816]
Member: triose-phosphate isomerase (EC 5.3.1.1). Genes: tpiA (FHS13_001730, A0A841IU66)
  D-glyceraldehyde 3-phosphate = dihydroxyacetone phosphate [RHEA:18585]
Member: pyruvate carboxylase (EC 6.4.1.1). Genes: FHS13_003057 (A0A841IQG7)
  hydrogencarbonate + pyruvate + ATP = oxaloacetate + ADP + phosphate + H(+) [RHEA:20844]

Pathway: gluconeogenesis (carbohydrate biosynthesis) in Nocardiopsis algeriensis.
